Organism: Melaminivora alkalimesophila. Proteins placed by automatic annotation (unreviewed entries).

Member: apolipoprotein N-acyltransferase (EC 2.3.1.269). Genes: lnt (DFR36_106183, A0A317R9Q6)
  N-terminal S-1,2-diacyl-sn-glyceryl-L-cysteinyl-[lipoprotein] + a glycerophospholipid = N-acyl-S-1,2-diacyl-sn-glyceryl-L-cysteinyl-[lipoprotein] + a 2-acyl-sn-glycero-3-phospholipid + H(+) [RHEA:48228]

Pathway: lipoprotein biosynthesis (N-acyl transfer) (protein modification) in Melaminivora alkalimesophila.
